LPS core biosynthesis in Thioclava indica

Class: Bacterial outer membrane biogenesis. Proteins placed by automatic annotation (unreviewed entries).

Member: lipid IVA 3-deoxy-D-manno-octulosonic acid transferase (EC 2.4.99.12). Genes: DT23_08465 (A0A074J6X1), DT23_07075 (A0A074JEB8)
  lipid IVA (E. coli) + CMP-3-deoxy-beta-D-manno-octulosonate = alpha-Kdo-(2->6)-lipid IVA (E. coli) + CMP + H(+) [RHEA:28066]
